One subsystem of Path2Models BMID000000141011, a genome-scale metabolic model of Nasonia vitripennis: 9 reactions and 11 genes.
The model assigns no subsystems; reactions are grouped by the KEGG pathway of their KEGG reaction, so a group may be only a fragment of its pathway. Arrows are two-way because the pipeline did not curate directions.

- H(+) + L-phenylalanine ⇌ CO(2) + phenylethylamine in the intracellular. L-phenylalanine carboxy-lyase (phenylethylamine-forming) (EC 4.1.1.28, 4.1.1.53), encoded by LOC100118460 or Ddc. KEGG R00699.
- CO(2) + (2-hydroxyphenyl)acetate ⇌ keto-phenylpyruvate + dioxygen in the intracellular. Phenylpyruvate:oxygen oxidoreductase (hydroxylating,decarboxylating) (EC 1.13.11.27), encoded by Hpd. KEGG R01372.
- dioxygen + L-phenylalanine ⇌ CO(2) + 2-phenylacetamide in the intracellular. L-Phenylalanine:oxygen 2-oxidoreductase (decarboxylating) (EC 1.11.1.21, 1.11.1.7), encoded by LOC100116838 or Prx6a. KEGG R00698.
- 5,6,7,8-tetrahydrobiopterin + dioxygen + L-phenylalanine ⇌ H2O + D-erythro-7,8-dihydrobiopterin + L-tyrosine zwitterion in the intracellular. L-Phenylalanine,tetrahydrobiopterin:oxygen oxidoreductase (4-hydroxylating) (EC 1.14.16.1), encoded by Hn. KEGG R01795.
- H2O + dioxygen + L-phenylalanine ⇌ NH4(+) + keto-phenylpyruvate + hydrogen peroxide in the intracellular. L-Phenylalanine:oxygen oxidoreductase (deaminating) (EC 1.4.3.2), encoded by Tat or Got1 or Got2. KEGG R00689.
- H2O + NAD(+) + L-phenylalanine ⇌ H(+) + NADH(2-) + NH4(+) + keto-phenylpyruvate in the intracellular. L-phenylalanine:NAD+ oxidoreductase (deaminating) (EC 1.4.1.20, 1.4.1.9), encoded by Tat or Got1 or Got2. KEGG R00688.
- 2-oxoglutarate + L-phenylalanine ⇌ keto-phenylpyruvate + L-glutamate in the intracellular. L-Phenylalanine:2-oxoglutarate aminotransferase (EC 2.6.1.1, 2.6.1.24, 2.6.1.42, 2.6.1.5, 2.6.1.57, 2.6.1.58, 2.6.1.60, 2.6.1.7, 2.6.1.9), encoded by Tat or Got1 or Got2. KEGG R00694.
- pyruvate + L-phenylalanine ⇌ keto-phenylpyruvate + L-alanine zwitterion in the intracellular. L-phenylalanine:pyruvate aminotransferase (EC 2.6.1.58), encoded by Tat or Got1 or Got2. KEGG R00692.
- H2O + 2,3-didehydroadipoyl-CoA ⇌ 3-hydroxyadipyl-CoA in the intracellular. (3S)-3-hydroxyacyl-CoA hydro-lyase (EC 4.2.1.17), encoded by Echs1 or Mtpalpha. KEGG R06942.

Subsystem: Phenylalanine metabolism